Fatty acids biosynthesis in Candidatus Competibacteraceae bacterium

Genome GCA_016699715.1 (Gammaproteobacteria); 15 of 15 orthologous groups present.

- AccA, Acetyl-CoA carboxylase alpha subunit (COG0825; EC 6.4.1.2): IPM89_12440 (QQS53666.1, 346 aa)
  hydrogencarbonate + acetyl-CoA + ATP = malonyl-CoA + ADP + phosphate + H(+)
- AccB, Biotin carboxyl carrier protein (COG0511): IPM89_03745 (QQS54957.1, 654 aa), IPM89_14130 (QQS53956.1, 161 aa)
- AccC, Biotin carboxylase (COG0439; EC 6.3.4.14): IPM89_07930 (QQS55691.1, 485 aa), IPM89_14135 (QQS53957.1, 448 aa)
  N(6)-biotinyl-L-lysyl-[protein] + hydrogencarbonate + ATP = N(6)-carboxybiotinyl-L-lysyl-[protein] + ADP + phosphate + H(+)
- AccD, Acetyl-CoA carboxylase beta subunit (COG0777; EC 6.4.1.2): IPM89_11755 (QQS53545.1, 288 aa)
  hydrogencarbonate + acetyl-CoA + ATP = malonyl-CoA + ADP + phosphate + H(+)
- FabD, Malonyl CoA-acyl carrier protein transacylase (COG0331; EC 2.3.1.39): IPM89_03240 (QQS54872.1, 319 aa)
  holo-[ACP] + malonyl-CoA = malonyl-[ACP] + CoA
- FabH, 3-oxoacyl-[acyl-carrier-protein] synthase III (COG0332; EC 2.3.1.41;EC 2.3.1.180): IPM89_04370 (QQS55066.1, 322 aa), IPM89_15760 (QQS54230.1, 336 aa)
  a fatty acyl-[ACP] + malonyl-[ACP] + H(+) = a 3-oxoacyl-[ACP] + holo-[ACP] + CO2; malonyl-[ACP] + acetyl-CoA + H(+) = 3-oxobutanoyl-[ACP] + CO2 + CoA
- FabG, 3-oxoacyl-[acyl-carrier-protein] reductase (COG1028; EC 1.1.1.100): IPM89_04375 (QQS55067.1, 248 aa), IPM89_08945 (QQS53056.1, 255 aa), IPM89_10190 (QQS53276.1, 248 aa), IPM89_11720 (QQS53538.1, 245 aa), IPM89_11955 (QQS53582.1, 247 aa), IPM89_12205 (QQS53624.1, 72 aa), IPM89_12210 (QQS53625.1, 244 aa), IPM89_13635 (QQS55936.1, 249 aa), IPM89_14045 (QQS53940.1, 239 aa)
  a (3R)-hydroxyacyl-[ACP] + NADP(+) = a 3-oxoacyl-[ACP] + NADPH + H(+)
- FabA, 3-hydroxymyristoyl/3-hydroxydecanoyl-[acyl carrier protein] dehydratase (COG0764; EC 4.2.1.59): IPM89_07115 (QQS55826.1, 146 aa), IPM89_11330 (QQS53466.1, 171 aa), IPM89_13240 (QQS53798.1, 100 aa)
  a (3R)-hydroxyacyl-[ACP] = a (2E)-enoyl-[ACP] + H2O
- FabI, Enoyl-[acyl-carrier-protein] reductase (COG0623; EC 1.3.1.9): IPM89_11190 (QQS53440.1, 261 aa)
  a 2,3-saturated acyl-[ACP] + NAD(+) = a (2E)-enoyl-[ACP] + NADH + H(+)
- FabB, 3-oxoacyl-[acyl-carrier-protein] synthase (COG0304; EC 2.3.1.41): IPM89_04385 (QQS55068.1, 413 aa), IPM89_11325 (QQS53465.1, 405 aa), IPM89_14055 (QQS55941.1, 396 aa)
  a fatty acyl-[ACP] + malonyl-[ACP] + H(+) = a 3-oxoacyl-[ACP] + holo-[ACP] + CO2
- PaaJ, Acetyl-CoA acetyltransferase (COG0183; EC 2.3.1.9): IPM89_05125 (QQS55198.1, 398 aa), IPM89_05770 (QQS55314.1, 400 aa), IPM89_11960 (QQS53583.1, 393 aa)
  2 acetyl-CoA = acetoacetyl-CoA + CoA
- FadB, 3-hydroxyacyl-CoA dehydrogenase (COG1250; EC 1.1.1.35): IPM89_04525 (QQS55092.1, 298 aa), IPM89_05120 (QQS55197.1, 787 aa)
  a (3S)-3-hydroxyacyl-CoA + NAD(+) = a 3-oxoacyl-CoA + NADH + H(+)
- CaiD, Enoyl-CoA hydratase/carnithine racemase (COG1024; EC 4.2.1.17;EC 4.2.1.149): IPM89_04520 (QQS55091.1, 258 aa), IPM89_05120 (QQS55197.1, 787 aa), IPM89_07905 (QQS55838.1, 269 aa), IPM89_07915 (QQS55689.1, 264 aa), IPM89_09030 (QQS53071.1, 272 aa), IPM89_12775 (QQS53719.1, 265 aa), IPM89_12980 (QQS53755.1, 260 aa)
  (1) a 4-saturated-(3S)-3-hydroxyacyl-CoA = a (3E)-enoyl-CoA + H2O. (2) a (3S)-3-hydroxyacyl-CoA = a (2E)-enoyl-CoA + H2O; (R)-carnitinyl-CoA = crotonobetainyl-CoA + H2O
- CaiA, Acyl-CoA dehydrogenase (COG1960; EC 1.3.99.-): IPM89_03155 (QQS54855.1, 573 aa), IPM89_06295 (QQS55408.1, 596 aa), IPM89_08950 (QQS53057.1, 378 aa), IPM89_09020 (QQS53069.1, 390 aa)
- AcpP, Acyl carrier protein (COG0236): IPM89_03955 (QQS54991.1, 87 aa), IPM89_04380 (QQS55785.1, 78 aa), IPM89_06940 (QQS55518.1, 951 aa), IPM89_14090 (QQS53948.1, 89 aa)
